Organism: Cucumis sativus. Proteins placed by automatic annotation (unreviewed entries).

Sub-pathway: L-serine from 3-phospho-D-glycerate
Step 1 of 3: phosphoglycerate dehydrogenase (EC 1.1.1.95). Genes: Csa_3G199630 (A0A0A0LBW6), Csa_3G651740 (A0A0A0LC35)
  (2R)-3-phosphoglycerate + NAD(+) = 3-phosphooxypyruvate + NADH + H(+) [RHEA:12641]
Step 2 of 3: phosphoserine transaminase (EC 2.6.1.52). Genes: Csa_3G002370 (A0A0A0L643)
  O-phospho-L-serine + 2-oxoglutarate = 3-phosphooxypyruvate + L-glutamate [RHEA:14329]
  4-(phosphooxy)-L-threonine + 2-oxoglutarate = (R)-3-hydroxy-2-oxo-4-phosphooxybutanoate + L-glutamate [RHEA:16573]
Step 3 of 3: phosphoserine phosphatase (EC 3.1.3.3). Genes: Csa_1G013750 (A0A0A0LSF8)
  O-phospho-L-serine + H2O = L-serine + phosphate [RHEA:21208]

Pathway: L-serine biosynthesis (amino-acid biosynthesis) in Cucumis sativus.
